RNA processing > RNA decay > deadenylation-dependent mechanism > mRNA deadenylation > CCR4-NOT complex
Chondrus crispus, MapMan bin assignment (Mercator4 X4, Ensembl Plants 39)

Identifier: 16.8.3.1.2
Parent bin: RNA processing > RNA decay > deadenylation-dependent mechanism > mRNA deadenylation
Child terms with annotated genes: RNA processing > RNA decay > deadenylation-dependent mechanism > mRNA deadenylation > CCR4-NOT complex > CCR4 deadenylase component (1); RNA processing > RNA decay > deadenylation-dependent mechanism > mRNA deadenylation > CCR4-NOT complex > NOT1 component (1); RNA processing > RNA decay > deadenylation-dependent mechanism > mRNA deadenylation > CCR4-NOT complex > NOT2 component (1); RNA processing > RNA decay > deadenylation-dependent mechanism > mRNA deadenylation > CCR4-NOT complex > NOT3/5 component (1); RNA processing > RNA decay > deadenylation-dependent mechanism > mRNA deadenylation > CCR4-NOT complex > NOT4 component (1)

RNA processing > RNA decay > deadenylation-dependent mechanism > mRNA deadenylation > CCR4-NOT complex > CCR4 deadenylase component (1):
- CHC_T00002326001 (hypothetical protein)

RNA processing > RNA decay > deadenylation-dependent mechanism > mRNA deadenylation > CCR4-NOT complex > NOT1 component (1):
- CHC_T00004465001 (hypothetical protein)

RNA processing > RNA decay > deadenylation-dependent mechanism > mRNA deadenylation > CCR4-NOT complex > NOT2 component (1):
CHC_T00006992001

RNA processing > RNA decay > deadenylation-dependent mechanism > mRNA deadenylation > CCR4-NOT complex > NOT3/5 component (1):
CHC_T00006986001

RNA processing > RNA decay > deadenylation-dependent mechanism > mRNA deadenylation > CCR4-NOT complex > NOT4 component (1):
CHC_T00003011001
